Nitrogen metabolism in unclassified Lachnoclostridium (metagenomic species pangenome msp_0254)
Subsystem of Gut microbiome atlas model msp_0254, a genome-scale metabolic model of unclassified Lachnoclostridium (metagenomic species pangenome msp_0254). It holds 4 reactions.
The model file names no subsystems; reactions are grouped by the subsystem or pathway that their identifiers have in BiGG, VMH, KEGG or MetaCyc, so a group may be only a fragment of its pathway.

reaction | equation | compartment | EC | gene rule | PMID
rxn00109: Ammonia:(acceptor) oxidoreductase | NADH + 2 H+ + Hydroxylamine -> H2O + NAD + NH3 | cytosol | 1.7.1.10, 1.7.99.1 | - | -
rxn01016: ATP:carbamate phosphotransferase | ADP + Carbamoylphosphate -> ATP + H+ + Carbamate | cytosol | 2.7.2.2 | - | -
rxn14250: ethylnitronate:oxygen 2-oxidoreductase (nitrite-forming) | O2 + FMNH2 + Ethylnitronate -> H2O + FMN + Acetaldehyde + Nitrite | cytosol | 1.13.12.16 | - | -
rxn05893: Ammonia:ferredoxin oxidoreductase | 8 H+ + Nitrite + 6 Reducedferredoxin -> 2 H2O + NH3 + 6 Oxidizedferredoxin | cytosol | 1.7.7.1 | - | -